Organism: Pseudoduganella albidiflava DSM 17472, genome GCF_004322755.1 (Betaproteobacteria); 2 of 3 orthologous groups of one pathway present.

- SrkA, Homoserine kinase (COG2334; EC 2.7.1.39): EYF70_RS20305 (WP_131147037.1, 329 aa), EYF70_RS24285 (WP_131147694.1, 319 aa)
- ThrC, Threonine synthase (COG0498; EC 4.2.3.1): EYF70_RS12460 (WP_131145694.1, 500 aa)
Not found in this genome: ThrB (COG0083)

Pathway or system: Threonine biosynthesis.
